Organism: Talaromyces marneffei ATCC 18224. Proteins placed by automatic annotation (unreviewed entries).

Member: gluconokinase (EC 2.7.1.12). Genes: PMAA_042030 (B6QQI5)
  D-gluconate + ATP = 6-phospho-D-gluconate + ADP + H(+) [RHEA:19433]

Pathway: D-gluconate degradation (carbohydrate acid metabolism) in Talaromyces marneffei ATCC 18224.
